Oxalate degradation in Streptomyces adustus

Class: Metabolic intermediate degradation. Proteins placed by automatic annotation (unreviewed entries).

Sub-pathway: CO(2) and formate from oxalate
Step 1 of 2: formyl-CoA transferase (EC 2.8.3.16). Genes: frc (FNH09_17855, A0A5N8VDF6)
  formyl-CoA + oxalate = oxalyl-CoA + formate [RHEA:16545]
